EMBL GEMs Aureimonas phyllosphaerae L9 753 KACC 16231 DSM 25026: genome-scale metabolic model of Aureimonas phyllosphaerae L9 753 KACC 16231 DSM 25026
Built automatically with CarveMe from the RefSeq genome (Machado et al. 2018, PMID 30192979).

The model has 1791 reactions, 1266 metabolites and 964 genes. Metabolites by compartment: cytosol 881, periplasm 211, extracellular space 174.
The model file names no subsystems; reactions are grouped by the subsystem or pathway that their identifiers have in BiGG, VMH, KEGG or MetaCyc, so a group may be only a fragment of its pathway.

Subsystems (reactions, genes):
- Exchange and demand reactions: 174, 0
- Transport, Inner Membrane: 145, 133
- Cofactor and Prosthetic Group Biosynthesis: 125, 102
- Glycerophospholipid metabolism: 125, 19
- Alternate Carbon Metabolism: 122, 113
- Cell Envelope Biosynthesis: 120, 52
- Nucleotide Salvage Pathway: 96, 63
- Transport, Outer Membrane Porin: 86, 4
- Transport: 78, 83
- Membrane Lipid Metabolism: 57, 28
- Inorganic Ion Transport and Metabolism: 41, 35
- Murein Recycling: 30, 27
- Arginine and proline metabolism: 29, 26
- Transport, extracellular: 26, 17
- Purine and Pyrimidine Biosynthesis: 25, 24
- Reactions with no subsystem: 21, 12
- Oxidative Phosphorylation: 21, 30
- Glycolysis / Gluconeogenesis: 20, 29
- Lipopolysaccharide Biosynthesis / Recycling: 20, 11
- Tyrosine, Tryptophan, and Phenylalanine Metabolism: 19, 24
- Lysine metabolism: 16, 10
- Transport, Outer Membrane: 16, 7
- Methionine Metabolism: 16, 12
- Valine, leucine, and isoleucine metabolism: 15, 11
- PHAs Metabolism: 14, 1
- Folate Metabolism: 14, 10
- Threonine and Lysine Metabolism: 13, 18
- Pentose phosphate pathway: 13, 19
- Histidine metabolism: 12, 14
- Amino acids and related molecules: 11, 8
- Murein Biosynthesis: 11, 6
- Citric Acid Cycle: 10, 12
- Cysteine Metabolism: 10, 19
- Carbohydrates and related molecules: 10, 6
- Glycine and Serine Metabolism: 9, 9
- Nucleotides and nucleic acids: 7, 6
- Nitrogen metabolism: 7, 6
- Methylglyoxal Metabolism: 7, 10
- Phosphate and sulfur: 7, 1
- 4 hydroxyphenylacetate catabolism: 6, 8
- Aromatic Compounds Degradation, B Ketoadipate pathway: 6, 8
- Pyruvate metabolism: 6, 8
- Alanine and Aspartate Metabolism: 6, 12
- Anaplerotic Reactions: 6, 8
- Lipids: 5, 3
- Vitamins and Cofactor Biosynthesis: 5, 5
- Putative Transporters: 5, 1
- Fatty Acid Metabolism: 5, 0
- Central Metabolism: 5, 10
- NAD Metabolism: 5, 3
- Tyrosine metabolism: 4, 4
- Butanoate metabolism: 4, 4
- Glutamate metabolism: 4, 8
- Glycolysis: 3, 4
- Aromatic Acid Breakdown: 3, 3
- Fatty Acid Degradation: 3, 6
- Lysine biosynthesis: 3, 2
- Nucleotide Metabolism: 3, 3
- Nucleotides: 3, 1
- TCA cycle: 3, 3
- Redox Metabolism: 3, 4
- Aromatic Compound degradation: 3, 1
- Pyrimidine metabolism: 3, 2
- Folate biosynthesis: 3, 3
- Polyprenyl Metabolism: 3, 2
- Valine, leucine and isoleucine degradation: 3, 2
- Fatty acid activation: 3, 2
- Fructose and mannose metabolism: 3, 5
- Galactose metabolism: 3, 0
- Glyoxylate and dicarboxylate metabolism: 3, 5
- Glyoxylate Metabolism: 3, 3
- Glycine, serine, alanine, and threonine metabolism: 3, 3
- Pentose and glucuronate interconversions: 3, 2
- Glycerolipid metabolism: 2, 5
- Sulfur metabolism: 2, 2
- ATP-driven transport: 2, 8
- Alternate Carbon and Nitrogen source, Amines and Polyamines Metabolism: 2, 2
- Glycerolipid Synthesis: 2, 1
- Other Amino Acid Metabolism: 2, 4
- Pyrimidine catabolism: 2, 1
- Riboflavin metabolism: 2, 2
- Mannitol Metabolism: 2, 1
- Biomass and maintenance functions: 2, 3
- Gluconeogenesis: 2, 1
- Respiration: 2, 2
- Glycogen and sucrose metabolism: 2, 1
- Xylan Metabolism: 2, 1
- Benzoate degradation: 1, 2
- Urea cycle and metabolism of amino groups: 1, 0
- Propanoate metabolism: 1, 1
- Purine metabolism (De novo): 1, 2
- IMP Biosynthesis: 1, 2
- Stickland Reaction: 1, 1
- Glycine, serine and threonine metabolism: 1, 1
- Cellulose Metabolism: 1, 0
- Other function: 1, 1
- Methane metabolism: 1, 2
- Energy Metabolism: 1, 0
- Membrane bioenergetics: 1, 0
- Calvin cycle/Pentose phosphate pathway: 1, 1
- Purine metabolism: 1, 1
- Terpenoid backbone biosynthesis: 1, 1
- Channel-type facilitator: 1, 6
- Starch and sucrose metabolism: 1, 1
- Inositol phosphate metabolism: 1, 1
- 1 2 Propanediol Catabolism: 1, 1
- Inositol Metabolism: 1, 1
- Other: 1, 0
- Amino Acid Metabolism: 1, 2
- Vitamin B6 metabolism: 1, 1
- Alternate Carbon source: 1, 0
- PEP-dependent transporter: 1, 5
- Secondary transporters: 1, 0
- Oxidoreduction of electron transfer metabolites: 1, 1
- SUCC transport: 1, 1
- Cofactor and Prosthetic Group Metabolism: 1, 3
- Thiamine metabolism: 1, 1
- Tryptophan metabolism: 1, 3
- UREA CYCLE: 1, 3
- Transport, ABC system: 1, 5

Biomass reaction Biomass reaction: 0.000215957 10-Formyltetrahydrofolate + 0.497466 L-Alanine + 0.000215957 S-Adenosyl-L-methionine + 0.286451 L-Arginine + 0.233442 L-Asparagine + 0.233442 L-Aspartate + 52.4155 ATP + 0.00504062 Calcium + 0.00504062 Chloride + 0.000557809 Coenzyme A + 9.68419e-05 Co2+ + 0.129292 CTP + 0.000686609 Cu2+ + 0.0886878 L-Cysteine + 0.0253397 DATP + 0.0261638 DCTP + 0.0261638 DGTP + 0.0253397 DTTP + 0.000215957 Flavin adenine dinucleotide oxidized + 0.00650293 Fe2+ + 0.00756142 Fe3+ + 0.254849 L-Glutamine + 0.254849 L-Glutamate + 0.59329 Glycine + 0.208303 GTP + 47.0666 H2O + 0.0917461 L-Histidine + 0.281354 L-Isoleucine + 0.189029 Potassium + 0.436303 L-Leucine + 0.332324 L-Lysine + 0.148832 L-Methionine + 0.00840103 Magnesium + 0.000215957 5,10-Methylenetetrahydrofolate + 0.000669178 Mn2+ + 9.68419e-05 Menaquinol 8 + 0.00177318 Nicotinamide adenine dinucleotide + 0.000432883 Nicotinamide adenine dinucleotide phosphate + 0.179414 L-Phenylalanine + 0.214074 L-Proline + 0.000215957 Pyridoxal 5'-phosphate + 0.000215957 Riboflavin + 0.208977 L-Serine + 0.004201 Sulfate + 0.000215957 5,6,7,8-Tetrahydrofolate + 0.000215957 Thiamine diphosphate + 0.245675 L-Threonine + 0.0550478 L-Tryptophan + 0.133541 L-Tyrosine + 0.0968419 Undecaprenyl-diphospho-N-acetylmuramoyl-(N-acetylglucosamine)-L-ala-D-glu-meso-2,6-diaminopimeloyl-D-ala-D-ala + 0.139553 UTP + 0.409798 L-Valine + 0.000330231 Zinc => 52.2462 ADP + 52.2462 H+ + 52.242 Phosphate + 0.749462 Diphosphate